One subsystem of 2697500.4 (emmamglass/ProbioticsAndWomensHealth), a genome-scale metabolic model of Bhargavaea massiliensis: 4 reactions and 9 genes.
The model file names no subsystems; reactions are grouped by the subsystem or pathway that their identifiers have in BiGG, VMH, KEGG or MetaCyc, so a group may be only a fragment of its pathway.
Identifiers like bthv:CQJ30_02710 are KEGG genes, often of other species, which seem to stand in for this genome's matching genes.

reaction | equation | compartment | EC | gene rule | PMID
ATP:carbamate phosphotransferase | Carbamate + ATP <-> ADP + Carbamoylphosphate | cytosol | 2.7.2.2 | bthv:CQJ30_02710 or haxi:HAALTHF_04080n or pln:Plano_1953 or plx:CW734_11535 | -
ethylnitronate:oxygen 2-oxidoreductase (nitrite-forming) | Ethylnitronate + O2 + H+ + FMNH2 <-> Acetaldehyde + Nitrite + H2O + FMN | cytosol | 1.13.12.16 | spsy:AZE41_01800 or spos:DV702_09745 | -
ammonium-hydroxide:NADP+ oxidoreductase | 3 NADH + 4 H+ + Nitrite -> NH4OH + H2O + 3 NAD | cytosol | 1.7.1.4 | nok:FAY22_17955 | -
reduced ferredoxin:dinitrogen oxidoreductase (ATP-hydrolysing) | N2 + 16 H2O + 16 ATP + 8 Reducedferredoxin <-> H2 + 16 ADP + 16 Phosphate + 2 NH3 + 6 H+ + 8 Oxidizedferredoxin | cytosol | 1.18.6.1 | cew:EKH84_20865 or metf:CFE53_03355 | -

Subsystem: Nitrogen metabolism